EMBL GEMs Archangium gephyra DSM 2261: Xylan Metabolism
Organism: Archangium gephyra DSM 2261
4 reactions and 3 genes.
The model file names no subsystems; reactions are grouped by the subsystem or pathway that their identifiers have in BiGG, VMH, KEGG or MetaCyc, so a group may be only a fragment of its pathway.

1. Xylanase (endo-acting) (extracellular)
   H2O + Xylan (12 backbone units, 3 glcur side chain) => Xylan (4 backbone units, 1 glcur side chain) + Xylan (8 backbone units, 2 glcur side chain)  (extracellular space)
   Genes: WP_047859042.1

2. Xylanase (endo-acting) (extracellular)
   H2O + Xylan (8 backbone units, 2 glcur side chain) => 2 Xylan (4 backbone units, 1 glcur side chain)  (extracellular space)
   Genes: WP_047859042.1

3. Exo-xylosidase
   2 H2O + Xylotriose <=> 3 D-Xylose  (cytosol)
   Genes: WP_047853779.1 or WP_047863034.1

4. Exo-xylosidase
   H2O + Xylobiose <=> 2 D-Xylose  (cytosol)
   Genes: WP_047853779.1 or WP_047863034.1